One subsystem of EMBL GEMs Bradyrhizobium oligotrophicum S58, a genome-scale metabolic model of Bradyrhizobium oligotrophicum S58: 4 reactions and 2 genes.
The model file names no subsystems; reactions are grouped by the subsystem or pathway that their identifiers have in BiGG, VMH, KEGG or MetaCyc, so a group may be only a fragment of its pathway.

- 5 L Glutamyl L alanine => L-Alanine + 5-Oxoproline in the cytosol. GGLUCT2, no gene assigned.
- ATP + CoA + Phthiocerol precursor => AMP + Diphosphate + Phthiocerol precursor bound coenzyme A in the cytosol. FACOALPREPH, encoded by S58_RS14315.
- Acyl carrier protein + Phthiocerol precursor bound coenzyme A <=> CoA + Phthiocerol precursor bound ACP in the cytosol. PREPTTA, no gene assigned.
- H2O + Phthiocerol precursor bound ACP => Acyl carrier protein + H+ + Phthiocerol precursor in the cytosol. PREPHACPH, encoded by S58_RS26025.

Genes: S58_RS14315, S58_RS26025

Subsystem: Membrane Metabolism